A KEGG organism pathway
Organism: Cygnus atratus (black swan) (Eukaryotes > Animals > Birds > Anseriformes)
Genes are placed on KEGG's reference pathway by orthology. The organism may not use every step.

Interactions and regulation (reference wiring, genes placed by orthology):
Key: -> activation, -| inhibition, => induced expression, =| repressed expression, --- binding, -+- dissociation, ..> indirect effect, -/- lost interaction, ... state change.
TNFSF10 -> 118255990 [TNFRSF10A_B]
118255990 [TNFRSF10A_B] -> FADD
FADD -> CASP8/118243190 [CASP8]; 118243186 [CASP10]
118243186 [CASP10] -> BID
CASP8/118243190 [CASP8] -> CASP6; CASP3; CASP7/118260952 [CASP7]; BID
CASP6 -| LMNA group (LMNA, LMNB2, LMNB1, 118251921 [LMNB]); ACTB/118258163 [ACTB_G1]
CASP7/118260952 [CASP7] -| PARP1/PARP4/PARP3; ACTB/118258163 [ACTB_G1]
CASP3 -| SPTAN1; PARP1/PARP4/PARP3; DFFA; ACTB/118258163 [ACTB_G1]
FASLG -> FAS
FAS -> FADD
CFLAR -| CASP8/118243190 [CASP8]; 118243186 [CASP10]
the complex of TRAF2 + ERN1/ERN2 -> MAP3K5
MAP3K5 -> MAPK8/MAPK10/MAPK9 (phosphorylation)
MAPK8/MAPK10/MAPK9 -| BCL2L1; BCL2 (phosphorylation)
MAPK8/MAPK10/MAPK9 -> BID
MAPK8/MAPK10/MAPK9 -> JUN; FOS (phosphorylation)
BCL2 -| BAK1
BCL2L1 -| BAK1
FOS => FAS; FASLG; BCL2L11
JUN => FAS; FASLG; BCL2L11
EIF2AK3 phosphorylates EIF2S1
EIF2S1 -> ATF4
Calcium cation -> CAPN11/CAPN1/118252991 [CAPN2]
TNFRSF1A -> the complex of FADD + TRADD; the complex of TRAF2 + RIPK1 + TRADD
the complex of FADD + TRADD -> CASP8/118243190 [CASP8]; 118243186 [CASP10]
TRAF2 -> DAB2IP; MAP3K14
DAB2IP -> MAP3K5
MAP3K14 -> CHUK/IKBKB (phosphorylation)
CHUK/IKBKB phosphorylates NFKBIA
NFKBIA -+- NFKB1
NFKB1 => PTPN13; CFLAR; BIRC2/XIAP/BIRC5; GADD45A/GADD45G/GADD45B; TRAF1/TRAF2; BCL2L1; BCL2A1
the complex of CASP2 + PIDD1 -> BID
CTSB group (CTSB, CTSC, CTSD, CTSH, CTSK, CTSL, CTSO, CTSS, CTSZ, 118258770 [CTSL]) -| BCL2L1; BCL2; BIRC2/XIAP/BIRC5
CTSB group -> BID
BIRC2/XIAP/BIRC5 -| CASP9; CASP3; CASP7/118260952 [CASP7]
CASP9 -| PARP1/PARP4/PARP3
CASP9 -> CASP6; CASP3; CASP7/118260952 [CASP7]
MCL1 -| BCL2L11
BCL2L11 -| BCL2L1; BCL2
DIABLO -| BIRC2/XIAP/BIRC5
118254073 [SEPT4] -| BIRC2/XIAP/BIRC5
HTRA2 -| BIRC2/XIAP/BIRC5
PMAIP1 -| BCL2; BCL2L1
118258303 [CYC] -> CASP9
118258303 [CYC] --- APAF1
APAF1 -> CASP9
NGF -> NTRK1
NTRK1 -> PIK3CB group (PIK3CB, PIK3CA, PIK3CD, PIK3R3, PIK3R1, PIK3R2); HRAS/KRAS/NRAS (indirect effect)
HRAS/KRAS/NRAS -> RAF1
RAF1 -> MAP2K1/MAP2K2 (phosphorylation)
MAP2K1/MAP2K2 -> MAPK1 (phosphorylation)
MAPK1 => BCL2 (indirect effect)
PIK3CB group -> Phosphatidylinositol-3,4,5-trisphosphate
Phosphatidylinositol-3,4,5-trisphosphate -> PDPK1
PDPK1 -> AKT1/AKT3/AKT2 (phosphorylation)
AKT1/AKT3/AKT2 -> CHUK/IKBKB (phosphorylation)
118250637 [CSF2RB]/118250665 [CSF2RB] -> HRAS/KRAS/NRAS
118250637 [CSF2RB]/118250665 [CSF2RB] -> PIK3CB group (indirect effect)

Genes:
PIK3CB (118247018): phosphatidylinositol 4,5-bisphosphate 3-kinase catalytic subunit beta isoform [K00922; EC 2.7.1.153]
PIK3CA (118253156): phosphatidylinositol 4,5-bisphosphate 3-kinase catalytic subunit alpha isoform [K00922; EC 2.7.1.153]
PIK3CD (118253338): phosphatidylinositol 4,5-bisphosphate 3-kinase catalytic subunit delta isoform [K00922; EC 2.7.1.153]
ENDOG (118252144): endonuclease G, mitochondrial [K01173]
CTSC (118245873): dipeptidyl peptidase 1 [K01275; EC 3.4.14.1]
CTSB (118256532): cathepsin B isoform X1 [K01363; EC 3.4.22.1]
CTSL (118257378): procathepsin L [K01365; EC 3.4.22.15]
118258770: procathepsin L-like [K01365; EC 3.4.22.15]
CTSH (118259409): pro-cathepsin H isoform X1 [K01366; EC 3.4.22.16]
CAPN11 (118255178): calpain-11 isoform X1 [K01367; EC 3.4.22.52]
CAPN1 (118261398): calpain-1 catalytic subunit isoform X1 [K01367; EC 3.4.22.52]
CTSS (118260448): LOW QUALITY PROTEIN: cathepsin S [K01368; EC 3.4.22.27]
CTSK (118260436): cathepsin K [K01371; EC 3.4.22.38]
CTSO (118249059): cathepsin O isoform X1 [K01374; EC 3.4.22.42]
CTSD (118244853): cathepsin D [K01379; EC 3.4.23.5]
APAF1 (118250544): apoptotic protease-activating factor [K02084]
BCL2 (118250974): apoptosis regulator Bcl-2 [K02161]
BCL2A1 (118251983): hematopoietic Bcl-2-related protein A1 [K02162]
CASP2 (118247815): caspase-2 isoform X1 [K02186; EC 3.4.22.55]
CASP3 (118253463): caspase-3 [K02187; EC 3.4.22.56]
DFFA (118253271): DNA fragmentation factor, 45 kD, alpha subunit [K02310]
DFFB (118253273): DNA fragmentation factor, 40 kD, beta subunit [K02311; EC 3.-.-.-]
FADD (118250793): FAS-associated death domain protein isoform X1 [K02373]
PTPN13 (118248925): tyrosine-protein phosphatase non-receptor type 13 isoform X1 [K02374]
MCL1 (118260691): myeloid leukemia cell differntiation protein MCL-1 [K02539]
NFKB1 (118244650): nuclear factor NF-kappa-B p105 subunit isoform X1 [K02580]
NGF (118255306): beta-nerve growth factor isoform X1 [K02582]
PIK3R3 (118243598): phosphatidylinositol 3-kinase regulatory subunit gamma isoform X1 [K02649]
PIK3R1 (118251494): phosphatidylinositol 3-kinase regulatory subunit alpha isoform X2 [K02649]
PIK3R2 (118258749): phosphatidylinositol 3-kinase regulatory subunit beta [K02649]
HRAS (118250718): GTPase HRas [K02833]
RIPK1 (118251009): LOW QUALITY PROTEIN: receptor-interacting serine/threonine-protein kinase 1 [K02861; EC 2.7.11.1]
TNFRSF1A (118245101): tumor necrosis factor receptor superfamily member 1A [K03158]
TRADD (118246384): tumor necrosis factor receptor type 1-associated DEATH domain protein isoform X1 [K03171]
TRAF1 (118252329): TNF receptor-associated factor 1 [K03172]
TRAF2 (118260735): TNF receptor-associated factor 2 isoform X1 [K03173; EC 2.3.2.27]
NTRK1 (118258616): high affinity nerve growth factor receptor [K03176; EC 2.7.10.1]
EIF2S1 (118244801): eukaryotic translation initiation factor 2 subunit 1 [K03237]
118252991: calpain-2 catalytic subunit [K03853; EC 3.4.22.53]
RAF1 (118253692): RAF proto-oncogene serine/threonine-protein kinase isoform X1 [K04366; EC 2.7.11.1]
MAP2K1 (118252022): dual specificity mitogen-activated protein kinase kinase 1 [K04368; EC 2.7.12.2]
MAP2K2 (118258785): dual specificity mitogen-activated protein kinase kinase 2 [K04369; EC 2.7.12.2]
MAPK1 (118252877): mitogen-activated protein kinase 1 [K04371; EC 2.7.11.24]
ATF4 (118250509): cyclic AMP-dependent transcription factor ATF-4 [K04374]
FOS (118244473): LOW QUALITY PROTEIN: protein c-Fos [K04379]
FASLG (118243636): tumor necrosis factor ligand superfamily member 6 [K04389]
FAS (118243457): tumor necrosis factor receptor superfamily member 6 [K04390]
CASP6 (118254237): caspase-6 [K04396; EC 3.4.22.59]
CASP7 (118248664): caspase-7 isoform X1 [K04397; EC 3.4.22.60]
118260952: caspase-7-like [K04397; EC 3.4.22.60]
CASP8 (118243184): caspase-8 [K04398; EC 3.4.22.61]
118243190: caspase-8-like [K04398; EC 3.4.22.61]
CASP9 (118253263): caspase-9 [K04399; EC 3.4.22.62]
118243186: caspase-10-like isoform X1 [K04400; EC 3.4.22.63]
GADD45A (118256951): growth arrest and DNA damage-inducible protein GADD45 alpha [K04402]
GADD45G (118259579): growth arrest and DNA damage-inducible protein GADD45 gamma [K04402]
GADD45B (118260854): growth arrest and DNA damage-inducible protein GADD45 beta [K04402]
MAP3K5 (118243870): mitogen-activated protein kinase kinase kinase 5 isoform X1 [K04426; EC 2.7.11.25]
MAPK8 (118243928): mitogen-activated protein kinase 8 isoform X1 [K04440; EC 2.7.11.24]
MAPK10 (118248962): mitogen-activated protein kinase 10 isoform X1 [K04440; EC 2.7.11.24]
MAPK9 (118254865): mitogen-activated protein kinase 9 isoform X1 [K04440; EC 2.7.11.24]
JUN (118243795): transcription factor Jun [K04448]
AKT1 (118250209): RAC-alpha serine/threonine-protein kinase [K04456; EC 2.7.11.1]
AKT3 (118256722): RAC-gamma serine/threonine-protein kinase isoform X1 [K04456; EC 2.7.11.1]
AKT2 (118261257): LOW QUALITY PROTEIN: RAC-beta serine/threonine-protein kinase [K04456; EC 2.7.11.1]
MAP3K14 (118258242): mitogen-activated protein kinase kinase kinase 14 isoform X1 [K04466; EC 2.7.11.25]
CHUK (118247527): inhibitor of nuclear factor kappa-B kinase subunit alpha [K04467; EC 2.7.11.10]
BCL2L1 (118258338): bcl-2-like protein 1 [K04570]
TNFSF10 (118253207): tumor necrosis factor ligand superfamily member 10 isoform X1 [K04721]
118255990: tumor necrosis factor receptor superfamily member 10A-like isoform X1 [K04722]
CFLAR (118243189): CASP8 and FADD-like apoptosis regulator isoform X1 [K04724]
XIAP (118245486): E3 ubiquitin-protein ligase XIAP [K04725; EC 2.3.2.27]
BID (118250088): BH3-interacting domain death agonist [K04726]
AIFM1 (118245279): apoptosis-inducing factor 1, mitochondrial isoform X2 [K04727; EC 1.-.-.-]
ATM (118245849): serine-protein kinase ATM isoform X1 [K04728; EC 2.7.11.1]
NFKBIA (118244752): NF-kappa-B inhibitor alpha [K04734]
118250637: LOW QUALITY PROTEIN: cytokine receptor common subunit beta-like [K04738]
118250665: LOW QUALITY PROTEIN: cytokine receptor common subunit beta-like [K04738]
ITPR1 (118248096): inositol 1,4,5-trisphosphate receptor type 1 isoform X1 [K04958]
ITPR2 (118245143): inositol 1,4,5-triphosphate receptor type 2 [K04959]
ITPR3 (118259507): inositol 1,4,5-trisphosphate receptor type 3 [K04960]
ACTB (118256416): LOW QUALITY PROTEIN: actin, cytoplasmic 1 [K05692]
118258163: actin, cytoplasmic type 5 [K05692]
SPTAN1 (118252115): spectrin alpha chain, non-erythrocytic 1 isoform X1 [K06114]
PDPK1 (118256396): 3-phosphoinositide-dependent protein kinase 1 isoform X1 [K06276; EC 2.7.11.1]
IKBKB (118256066): inhibitor of nuclear factor kappa-B kinase subunit beta isoform X1 [K07209; EC 2.7.11.10]
118243167: tubulin alpha-5 chain-like [K07374]
118243168: tubulin alpha-5 chain isoform X1 [K07374]
118250070: tubulin alpha-2 chain [K07374]
118250138: tubulin alpha-4 chain [K07374]
118255434: tubulin alpha-8 chain isoform X1 [K07374]
118257988: tubulin alpha-3 chain isoform X1 [K07374]
118258063: tubulin alpha-3 chain [K07374]
118258064: tubulin alpha-3 chain-like [K07374]
118260189: tubulin alpha-1 chain-like [K07374]
118260998: tubulin alpha-1C chain-like [K07374]
118261006: tubulin alpha-1A chain [K07374]
118261356: tubulin alpha-1B chain [K07374]
118261357: tubulin alpha-1A chain [K07374]
118251921: lamin-L(III)-like isoform X1 [K07611]
LMNB2 (118258966): lamin-B2 isoform X1 [K07611]
LMNB1 (118259676): lamin-B1 [K07611]
PRF1 (118261679): perforin 1 [K07818]
KRAS (118245139): GTPase KRas isoform X1 [K07827]
NRAS (118255298): GTPase NRas [K07828]
CTSZ (118248742): cathepsin Z [K08568; EC 3.4.18.1]
HTRA2 (118260606): serine protease HTRA2, mitochondrial [K08669; EC 3.4.21.108]
BIRC5 (118254691): baculoviral IAP repeat-containing protein 5 [K08731]
118258303: cytochrome c, somatic-like [K08738]
ERN1 (118254003): serine/threonine-protein kinase/endoribonuclease IRE1 isoform X1 [K08852; EC 2.7.11.1, 3.1.26.-]
ERN2 (118256392): serine/threonine-protein kinase/endoribonuclease IRE2 [K08852; EC 2.7.11.1, 3.1.26.-]
EIF2AK3 (118248463): eukaryotic translation initiation factor 2-alpha kinase 3 [K08860; EC 2.7.11.1]
PIDD1 (118250839): leucine-rich repeats and death domain-containing protein [K10130]
PMAIP1 (118256678): phorbol-12-myristate-13-acetate-induced protein 1 [K10131]
DIABLO (118257529): diablo [K10522]
PARP4 (118246037): protein mono-ADP-ribosyltransferase PARP4 [K10798; EC 2.4.2.-]
PARP3 (118248045): protein mono-ADP-ribosyltransferase PARP3 isoform X1 [K10798; EC 2.4.2.-]
LMNA (118260680): lamin [K12641]
BAK1 (118259537): bcl-2 homologous antagonist\/killer [K14021]
BIRC2 (118245864): baculoviral IAP repeat-containing protein 2 [K16060]
BCL2L11 (118257428): bcl-2-like protein 11 [K16341]
118254073: septin-4-like [K16943]
DAB2IP (118252323): disabled homolog 2-interacting protein [K19901]
PARP1 (118255864): poly [ADP-ribose] polymerase 1 [K24070; EC 2.4.2.30]

This pathway is Apoptosis - Cygnus atratus (black swan).
KEGG pathway cata04210
Class: Cellular Processes > Cell growth and death
